Organism: Homo sapiens
Evidence: text mining, prediction, high-throughput screens or automatic expansion of pathway diagrams; not curated as such by hand

Text-mined or predicted regulation:
1. Transcription factors without a cited paper, each regulates transcription of [this gene product]: CEBPA, CTCF, E2F4, ETS1, GATA2, HNF4A, MITF, STAT1, TFAP2C, TP53 [PAZAR, DoRothEA confidence D]; FOXA1 [ENCODE-proximal, PAZAR, DoRothEA confidence D]; ZBTB11, ZKSCAN1 [ReMap, DoRothEA confidence D]

Target: FEM1B
Identifier: Q9UK73
Protein name: Protein fem-1 homolog B